MapMan bin: Protein translocation > endoplasmic reticulum > GET post-translational insertion system > GET4-GET5 scaffold subcomplex
Species: Beta vulgaris
Database: MapMan bin assignment (PLAZA 5.0)
Identifier: 23.3.2.3
Parent bin: Protein translocation > endoplasmic reticulum > GET post-translational insertion system
Child terms with annotated genes: Protein translocation > endoplasmic reticulum > GET post-translational insertion system > GET4-GET5 scaffold subcomplex > component SGT2 (1)

Protein translocation > endoplasmic reticulum > GET post-translational insertion system > GET4-GET5 scaffold subcomplex > component SGT2 (1):
EL10Ac1g01005
